Arginine biosynthesis in Natronosalvus vescus CGA3

Genome GCF_023973145.1 (Euryarchaeota); 11 of 12 orthologous groups present.

- ArgA, N-acetylglutamate synthase (COG1246; EC 2.3.1.1): NGM68_RS17200 (WP_252699445.1, 196 aa)
  L-glutamate + acetyl-CoA = N-acetyl-L-glutamate + CoA + H(+)
- ArgB, N-acetylglutamate kinase (COG0548; EC 2.7.2.8): NGM68_RS03780 (WP_252700317.1, 304 aa)
  N-acetyl-L-glutamate + ATP = N-acetyl-L-glutamyl 5-phosphate + ADP
- ArgC, N-acetyl-gamma-glutamylphosphate reductase (COG0002; EC 1.2.1.38): NGM68_RS03785 (WP_252700318.1, 361 aa)
  N-acetyl-L-glutamate 5-semialdehyde + phosphate + NADP(+) = N-acetyl-L-glutamyl 5-phosphate + NADPH + H(+)
- ArgD, Acetylornithine aminotransferase (COG0160; EC 2.6.1.11): NGM68_RS13430 (WP_252698747.1, 451 aa), NGM68_RS14180 (WP_252698889.1, 460 aa), NGM68_RS14215 (WP_252698896.1, 447 aa), NGM68_RS16680 (WP_252699349.1, 441 aa)
  N(2)-acetyl-L-ornithine + 2-oxoglutarate = N-acetyl-L-glutamate 5-semialdehyde + L-glutamate
- ArgD, Acetylornithine aminotransferase (COG4992; EC 2.6.1.11;EC 2.6.1.17): NGM68_RS03775 (WP_252700316.1, 388 aa)
  N(2)-acetyl-L-ornithine + 2-oxoglutarate = N-acetyl-L-glutamate 5-semialdehyde + L-glutamate; N-succinyl-(2S,6S)-2,6-diaminopimelate + 2-oxoglutarate = (S)-2-succinylamino-6-oxoheptanedioate + L-glutamate
- ArgE, Acetylornithine deacetylase (COG0624; EC 3.5.1.16): NGM68_RS00065 (WP_252699630.1, 448 aa), NGM68_RS00945 (WP_252699791.1, 408 aa), NGM68_RS03650 (WP_252700292.1, 421 aa), NGM68_RS03770 (WP_252700315.1, 383 aa), NGM68_RS03855 (WP_252700332.1, 433 aa), NGM68_RS11940 (WP_252698360.1, 382 aa), NGM68_RS13245 (WP_252698714.1, 413 aa), NGM68_RS14335 (WP_252698919.1, 416 aa), NGM68_RS16715 (WP_252699356.1, 434 aa)
  N(2)-acetyl-L-ornithine + H2O = L-ornithine + acetate
- CarA, Carbamoylphosphate synthase small subunit (COG0505; EC 6.3.5.5): NGM68_RS11885 (WP_252698341.1, 358 aa)
  hydrogencarbonate + L-glutamine + 2 ATP + H2O = carbamoyl phosphate + L-glutamate + 2 ADP + phosphate + 2 H(+)
- CarB, Carbamoylphosphate synthase large subunit (COG0458; EC 6.3.5.5): NGM68_RS16395 (WP_252699297.1, 1059 aa)
  hydrogencarbonate + L-glutamine + 2 ATP + H2O = carbamoyl phosphate + L-glutamate + 2 ADP + phosphate + 2 H(+)
- ArgF, Ornithine carbamoyltransferase (COG0078; EC 2.1.3.3): NGM68_RS03765 (WP_256469926.1, 321 aa)
  carbamoyl phosphate + L-ornithine = L-citrulline + phosphate + H(+)
- ArgG, Argininosuccinate synthase (COG0137; EC 6.3.4.5): NGM68_RS03805 (WP_252700322.1, 411 aa)
  L-citrulline + L-aspartate + ATP = 2-(N(omega)-L-arginino)succinate + AMP + diphosphate + H(+)
- ArgH, Argininosuccinate lyase (COG0165; EC 4.3.2.1): NGM68_RS03800 (WP_252700321.1, 511 aa)
  2-(N(omega)-L-arginino)succinate = fumarate + L-arginine
Not found in this genome: ArgJ (COG1364)
